Reactions with no subsystem in Lachnospiraceae nov ERR2230083
Subsystem of AGORA2 Lachnospiraceae nov ERR2230083, a genome-scale metabolic model of Lachnospiraceae nov ERR2230083, version 2.01. It holds 1 reaction.

1. bio1
   0.0030965 10-Formyltetrahydrofolate + 0.0030965 2-Demethylmenaquinone 8 + 0.0030965 5-Methyltetrahydrofolate + 0.0030965 acyl carrier protein + 0.025011 Peptidoglycan polymer (n subunits) + 0.0030965 Adenosylcobalamin + 0.42793 L-alanine + 0.0030965 S-Adenosyl-L-methionine + 0.2467 L-arginine + 0.20083 L-asparagine + 0.20083 L-aspartate + 40.1102 ATP + 0.0030965 calcium(2+) + 0.0030965 Chloride + 0.010648 cardiolipin (tetraoctadecanoyl, n-C18:0) + 0.010648 cardiolipin (14-methyl-hexadecanoyl, anteiso-C17) + 0.010648 cardiolipin (15-methyl-hexadecanoyl, iso-C17) + 0.0030965 CoA + 0.0030965 Co2+ + 0.084104 CTP + 0.0030965 Cu2+ + 0.076147 L-cysteine + 0.017654 dATP + 0.014389 dCTP + 0.014389 dGTP + DNA replication + 0.017654 dTTP + 0.0030965 FAD + 0.0030965 Fe2+ + 0.0030965 Fe3+ + 0.21909 L-glutamine + 0.21909 L-glutamate + 0.50987 Glycine + 0.001806 glycerol teichoic acid (n=45), linked, unsubstituted + 0.001806 glycerol teichoic acid (n=45), linked, D-ala substituted + 0.001806 glycerol teichoic acid (n=45), linked, glucose substituted + 0.0030965 Reduced glutathione + 0.13541 GTP + 35.5403 H2O + 0.079264 L-histidine + 0.2418 L-isoleucine + 0.0030965 potassium + 0.37539 L-leucine + 0.28544 L-lysine + 0.1278 L-methionine + 0.0030965 magnesium + 0.0030965 Mn2+ + 0.0030965 Menaquinone 8 + 0.0030965 NAD+ + 0.0030965 NADP+ + 0.010648 phosphatidylethanolamine (dioctadecanoyl, n-C18:0) + 0.010648 Phosphatidylethanolamine (14-methyl-hexadecanoyl, anteiso-C17) + 0.010648 Phosphatidylethanolamine (15-methyl-hexadecanoyl, iso-C17) + 0.010648 Phosphatidylglycerol (dioctadecanoyl, n-C18:0) + 0.010648 Phosphatidylglycerol (14-methyl-hexadecanoyl, anteiso-C17) + 0.010648 Phosphatidylglycerol (15-methyl-hexadecanoyl, iso-C17) + 0.15452 L-phenylalanine + 0.0030965 Protoheme + 0.18435 L-proline + Protein biosynthesis + 0.0030965 Putrescine + 0.0030965 Pyridoxal 5-phosphate + 0.0030965 Ubiquinone-8 + 0.0030965 Riboflavin + RNA transcription + 0.17946 L-serine + 0.0030965 Siroheme + 0.0030965 sulfate + 0.0030965 Spermidine + 0.001885 minor teichoic acid (acetylgalactosamine glucose phosphate, n=30) + 0.0030965 5,6,7,8-Tetrahydrofolate + 0.0030965 Thiamine diphosphate + 0.21107 L-threonine + 0.047202 L-tryptophan + 0.12068 L-tyrosine + 0.025011 Undecaprenyl diphosphate + 0.090832 UTP + 0.35223 L-valine + 0.0030965 Zinc → 0.025011 Peptidoglycan polymer (n-1 subunits) + 40 ADP + 0.0030965 apoprotein + Produced biomass + 0.0030965 Cobinamide + 0.0030965 5,6-Dimethylbenzimidazole + 40 H+ + 39.9969 phosphate + 0.4846 Diphosphate  (cytoplasm)